AGORA2 Enterobacter roggenkampii 35734: Vitamin B12 metabolism
Organism: Enterobacter roggenkampii 35734
11 reactions and 5 genes.

reaction | equation | compartment | EC | gene rule | PMID
Cobinamide adenyltransferase | ATP + Cobinamide + H+ <=> Adenosyl cobinamide + triphosphate(5-) | cytosol | 2.5.1.17 | LI67_RS13215 | -
Adenosyl cobinamide kinase | Adenosyl cobinamide + ATP => Adenosyl cobinamide phosphate + ADP + H+ | cytosol | 2.7.1.156 | - | -
Adenosyl cobinamide phosphate guanyltransferase | Adenosyl cobinamide phosphate + GTP + H+ => Adenosine-GDP-cobinamide + Diphosphate | cytosol | 2.7.1.156 | - | -
Adenosylcobalamin 5-phosphate synthase | Adenosine-GDP-cobinamide + N1-(alpha-D-ribosyl)-5,6-dimethylbenzimidazole => Adenosylcobalamin + GMP + H+ | cytosol | 3.1.3.73 | - | -
Oxygen Independent coproporphyrinogen-III oxidase | 2 S-Adenosyl-L-methionine + Coproporphyrinogen III => 2 CO2 + 2 5-Deoxyadenosine + 2 L-methionine + Protoporphyrinogen IX | cytosol | 1.3.99.22 | LI67_RS24220 | -
protoporphyrinogen oxidase (anaerobic) | 3 Fumarate + Protoporphyrinogen IX => Protoporphyrin + 3 Succinate | cytosol | 1.3.3.4 | LI67_RS23155 | -
cob(I)yrinic acid a,c-diamide adenosyltransferase | ATP + Cob(I)yrinate a,c diamide + H+ => Adenosyl cobyrinate diamide + triphosphate(5-) | cytosol | 2.5.1.17 | LI67_RS13215 | -
alpha-ribazole 5-phosphate phosphatase | N1-(5-Phospho-alpha-D-ribosyl)-5,6-dimethylbenzimidazole + H2O => phosphate + N1-(alpha-D-ribosyl)-5,6-dimethylbenzimidazole | cytosol | 3.1.3.- | - | -
sirohydrochlorin ferrochelatase | Fe2+ + sirohydrochlorin => 3 H+ + Siroheme | cytosol | 2.1.1.107, 1.3.1.76, 4.99.1.4 | LI67_RS22310 or LI67_RS18925 | -
S adenosyl L methionine uroporphyrinogen III C methyltransferase | S-Adenosyl-L-methionine + Uroporphyrinogen III <=> S-Adenosyl-L-homocysteine + H+ + Precorrin 1 | cytosol | - | LI67_RS18925 or LI67_RS22310 | -
S adenosyl L methionine precorrin 1 C methyltransferase | S-Adenosyl-L-methionine + Precorrin 1 <=> S-Adenosyl-L-homocysteine + dihydrosirohydrochlorin | cytosol | - | LI67_RS18925 or LI67_RS22310 | -